# Amino acid metabolism > amino acid degradation > branched-chain amino acids > leucine > methylcrotonoyl-CoA carboxylase heterodimer > subunit alpha

Organism: Solanum lycopersicum
Source: MapMan bin assignment (MapMan store resource 539)

Genes assigned to this bin (1):
- LOC543993 (methylcrotonoyl-CoA carboxylase subunit alpha, mitochondrial)

Identifier: 4.6.7.5.1.1
Parent bin: Amino acid metabolism > amino acid degradation > branched-chain amino acids > leucine > methylcrotonoyl-CoA carboxylase heterodimer
